# Solute transport > carrier-mediated transport > DMT-type transporter superfamily > NIPA-type transporter activities

Organism: Solanum tuberosum
Source: MapMan bin assignment (Mercator4 v7, UniTato)

Solute transport > carrier-mediated transport > DMT-type transporter superfamily > NIPA-type transporter activities > solute transporter *(ENOR3) (9):
Soltu.DM.01G042680 Soltu.DM.01G050760 Soltu.DM.09G029360 Soltu.DM.10G011220 Soltu.DM.10G016990 Soltu.DM.11G009830 Soltu.DM.11G010250 Soltu.DM.11G019160 Soltu.DM.12G002670

Solute transport > carrier-mediated transport > DMT-type transporter superfamily > NIPA-type transporter activities > solute transporter (1):
- Soltu.DM.06G008000

Solute transport > carrier-mediated transport > DMT-type transporter superfamily > NIPA-type transporter activities > solute transporter (3):
Soltu.DM.02G034690, Sotub02g037880, Soltu.DM.01G027980

Identifier: 24.2.1.4
Parent bin: Solute transport > carrier-mediated transport > DMT-type transporter superfamily
Child terms with annotated genes: Solute transport > carrier-mediated transport > DMT-type transporter superfamily > NIPA-type transporter activities > solute transporter *(ENOR3) (9); Solute transport > carrier-mediated transport > DMT-type transporter superfamily > NIPA-type transporter activities > solute transporter (1); Solute transport > carrier-mediated transport > DMT-type transporter superfamily > NIPA-type transporter activities > solute transporter (3)
